ZMYM4: predicted functional interactions
Reactome functional interaction network. Organism: Homo sapiens.

ZMYM4 has a predicted functional interaction (classifier score) with ZMYM3 (0.98), ZMYM6 (0.93).